Trehalose biosynthesis in Agromyces kandeliae

Class: Glycan biosynthesis. Proteins placed by automatic annotation (unreviewed entries).

Other members. Genes: treZ (GJR97_05165, A0A6L5QZR2)
